MapMan bin: RNA processing > RNA homeostasis > Exosome complex
Species: Zea mays
Database: MapMan bin assignment (MapMan store resource 537)
Identifier: 16.4.2
Parent bin: RNA processing > RNA homeostasis
Child terms with annotated genes: RNA processing > RNA homeostasis > Exosome complex > EXO9 core complex (17); RNA processing > RNA homeostasis > Exosome complex > associated co-factor activities (24)

RNA processing > RNA homeostasis > Exosome complex > EXO9 core complex (17):
LOC100192964, LOC100193137, LOC100216860, LOC100280057, LOC100281965, LOC100282327, LOC100282437, LOC100382718, LOC100384304, LOC100856959, LOC103626486, LOC103638336, LOC103651400, Zm00001d002336, Zm00001d033842, Zm00001d036997, Zm00001d042612

RNA processing > RNA homeostasis > Exosome complex > associated co-factor activities (24):
- LOC100192788 (uncharacterized LOC100192788)
- LOC100193321 (uncharacterized LOC100193321)
- LOC100194408 (uncharacterized LOC100194408)
- LOC100282695 (nucleic acid binding protein)
- LOC100383056 (uncharacterized LOC100383056)
- LOC100383871 (uncharacterized LOC100383871)
- LOC100384536 (Protein RRP6-like 2)
- LOC100384862 (RNA recognition motif-containing protein)
- LOC103628557 (protein RRP6-like 2)
- LOC103630731 (uncharacterized LOC103630731)
- LOC103633224 (Polynucleotidyl transferase ribonuclease H fold protein with HRDC domain)
- LOC103634889 (DExH-box ATP-dependent RNA helicase DExH10)
- LOC103636432 (phytolongin Phyl1.2)
- LOC103638180 (DExH-box ATP-dependent RNA helicase DExH9)
- LOC103638749 (uncharacterized LOC103638749)
- LOC103642014 (HBS1-like protein)
- LOC103642749 (protein RRP6-like 1)
- LOC103645477 (protein RRP6-like 2)
- LOC103645758 (HBS1-like protein)
- LOC103649701 (protein RST1)
- LOC103650933 (splicing factor 3B subunit 4)
- LOC103651371 (terminal nucleotidyltransferase 4B)
- Zm00001d029833
- Zm00001d046180
